Pathway: Carotenoid biosynthesis - Chlorella variabilis
KEGG pathway cvr00906
Organism: Chlorella variabilis (Eukaryotes > Plants > Green algae > Trebouxiophyceae)
The steps and any description are KEGG's general ones. This genome's genes are matched to them by orthology.
Class: Metabolism > Metabolism of terpenoids and polyketides

## Lycopene biosynthesis, geranylgeranyl-PP => lycopene (module M00097, complete in this genome)
1. Geranylgeranyl diphosphate => Prephytoene diphosphate. 2 Geranylgeranyl diphosphate <=> Diphosphate + Prephytoene diphosphate (R02065, EC 2.5.1.32). Catalysed by 15-cis-phytoene synthase: PSY (CHLNCDRAFT_27599).
2. Prephytoene diphosphate => 15-cis-Phytoene. Prephytoene diphosphate <=> Diphosphate + 15-cis-Phytoene (R04218, EC 2.5.1.32). Catalysed by 15-cis-phytoene synthase: PSY.
3. 15-cis-Phytoene => 15,9'-dicis-Phytofluene. 15-cis-Phytoene + Plastoquinone <=> 15,9'-dicis-Phytofluene + Plastoquinol (R09653, EC 1.3.5.5). Catalysed by 15-cis-phytoene desaturase: CHLNCDRAFT_34420.
4. 15,9'-dicis-Phytofluene => 9,15,9'-tricis-zeta-Carotene. 15,9'-dicis-Phytofluene + Plastoquinone <=> 9,15,9'-tricis-zeta-Carotene + Plastoquinol (R09654, EC 1.3.5.5). Catalysed by 15-cis-phytoene desaturase: CHLNCDRAFT_34420.
5. 9,15,9'-tricis-zeta-Carotene <=> 9,9'-dicis-zeta-Carotene (R09655, EC 5.2.1.12). Catalysed by zeta-carotene isomerase: CHLNCDRAFT_59823.
6. 9,9'-dicis-zeta-Carotene => 7,9,9'-tricis-Neurosporene. 9,9'-dicis-zeta-Carotene + Quinone <=> 7,9,9'-tricis-Neurosporene + Hydroquinone (R09656, EC 1.3.5.6). Catalysed by zeta-carotene desaturase: ZDS (CHLNCDRAFT_141585).
7. 7,9,9'-tricis-Neurosporene => 7,9,7',9'-tetracis-Lycopene. 7,9,9'-tricis-Neurosporene + Quinone <=> 7,9,7',9'-tetracis-Lycopene + Hydroquinone (R09658, EC 1.3.5.6). Catalysed by zeta-carotene desaturase: ZDS.
8. 7,9,7',9'-tetracis-Lycopene <=> Lycopene (R07512, EC 5.2.1.13). Catalysed by prolycopene isomerase: CHLNCDRAFT_37547.
9. From the product of step 2: 15-cis-Phytoene => all-trans-Phytofluene. 15-cis-Phytoene + Acceptor <=> all-trans-Phytofluene + Reduced acceptor (R09692, EC 1.3.99.30). Catalysed by phytoene desaturase (3,4-didehydrolycopene-forming): CHLNCDRAFT_48542.
10. all-trans-Phytofluene => all-trans-zeta-Carotene. all-trans-Phytofluene + Acceptor <=> all-trans-zeta-Carotene + Reduced acceptor (R04787, EC 1.3.5.5, 1.3.99.30). Catalysed by 15-cis-phytoene desaturase: CHLNCDRAFT_34420; phytoene desaturase (3,4-didehydrolycopene-forming): CHLNCDRAFT_48542.
11. all-trans-zeta-Carotene => all-trans-Neurosporene. all-trans-zeta-Carotene + Reduced acceptor + Oxygen <=> all-trans-Neurosporene + 2 H2O + Acceptor (R04798, EC 1.3.5.6, 1.3.99.30). Catalysed by zeta-carotene desaturase: ZDS; phytoene desaturase (3,4-didehydrolycopene-forming): CHLNCDRAFT_48542.
12. all-trans-Neurosporene => Lycopene. all-trans-Neurosporene + Reduced acceptor + Oxygen <=> Lycopene + Acceptor + 2 H2O (R04800, EC 1.3.5.6, 1.3.99.30). Catalysed by zeta-carotene desaturase: ZDS; phytoene desaturase (3,4-didehydrolycopene-forming): CHLNCDRAFT_48542.

## Lutein biosynthesis, plants, lycopene => lutein (module M01040, complete in this genome)
1. Lycopene <=> delta-Carotene (R06963, EC 5.5.1.18). Catalysed by lycopene epsilon-cyclase: LCYE (CHLNCDRAFT_19656).
2. delta-Carotene <=> alpha-Carotene (R06962, EC 5.5.1.19). Catalysed by lycopene beta-cyclase: LCYB (CHLNCDRAFT_30425).
3. alpha-Carotene => Zeinoxanthin. alpha-Carotene + 2 Reduced ferredoxin + H+ + Oxygen <=> Zeinoxanthin + 2 Oxidized ferredoxin + H2O (R07530, EC 1.14.15.24). Catalysed by beta-carotene 3-hydroxylase: CHLNCDRAFT_24463.
4. Zeinoxanthin => Lutein. Zeinoxanthin + [Reduced NADPH---hemoprotein reductase] + Oxygen <=> Lutein + [Oxidized NADPH---hemoprotein reductase] + H2O (R07531, EC 1.14.14.158). Catalysed by carotenoid epsilon hydroxylase: CHLNCDRAFT_51247.

## Xanthophyll cycle (module M01046, complete in this genome)
1. Violaxanthin => Antheraxanthin. Violaxanthin + Ascorbate <=> Antheraxanthin + Dehydroascorbate + H2O (R07178, EC 1.23.5.1). Catalysed by violaxanthin de-epoxidase: VDE (CHLNCDRAFT_35609).
2. Antheraxanthin => Zeaxanthin. Antheraxanthin + Ascorbate <=> Zeaxanthin + Dehydroascorbate + H2O (R07179, EC 1.23.5.1). Catalysed by violaxanthin de-epoxidase: VDE.
3. Zeaxanthin => Antheraxanthin. Zeaxanthin + 2 Reduced ferredoxin + 2 H+ + Oxygen <=> Antheraxanthin + 2 Oxidized ferredoxin + H2O (R06946, EC 1.14.15.21). Catalysed by zeaxanthin epoxidase: ZEP (CHLNCDRAFT_138731).
4. Antheraxanthin => Violaxanthin. Antheraxanthin + 2 Reduced ferredoxin + 2 H+ + Oxygen <=> Violaxanthin + 2 Oxidized ferredoxin + H2O (R06947, EC 1.14.15.21). Catalysed by zeaxanthin epoxidase: ZEP.

## Zeaxanthin biosynthesis, lycopene => beta-carotene => zeaxanthin (module M01045, complete in this genome)
1. Lycopene <=> gamma-Carotene (R05341, EC 5.5.1.19). Catalysed by lycopene beta-cyclase: LCYB.
2. gamma-Carotene <=> beta-Carotene (R03824, EC 5.5.1.19). Catalysed by lycopene beta-cyclase: LCYB.
3. beta-Carotene => beta-Cryptoxanthin. beta-Carotene + 2 Reduced ferredoxin + H+ + Oxygen <=> beta-Cryptoxanthin + 2 Oxidized ferredoxin + H2O (R07558, EC 1.14.15.24). Catalysed by beta-carotene 3-hydroxylase: CHLNCDRAFT_24463.
4. beta-Cryptoxanthin => Zeaxanthin. beta-Cryptoxanthin + 2 Reduced ferredoxin + H+ + Oxygen <=> Zeaxanthin + 2 Oxidized ferredoxin + H2O (R07559, EC 1.14.15.24). Catalysed by beta-carotene 3-hydroxylase: CHLNCDRAFT_24463.

## Further reactions
Canthaxanthin => Phoenicoxanthin. Canthaxanthin + 2 Reduced ferredoxin + H+ + Oxygen <=> Phoenicoxanthin + 2 Oxidized ferredoxin + H2O (R07568, EC 1.14.15.24). Catalysed by beta-carotene 3-hydroxylase: CHLNCDRAFT_24463.
Phoenicoxanthin => Astaxanthin. Phoenicoxanthin + 2 Reduced ferredoxin + H+ + Oxygen <=> Astaxanthin + 2 Oxidized ferredoxin + H2O (R07572, EC 1.14.15.24). Catalysed by beta-carotene 3-hydroxylase: CHLNCDRAFT_24463.
Lycopene => 3,4-Dehydrolycopene. Lycopene + Reduced acceptor + Oxygen <=> 3,4-Dehydrolycopene + Acceptor + H2O (R07518, EC 1.3.99.30). Catalysed by phytoene desaturase (3,4-didehydrolycopene-forming): CHLNCDRAFT_48542.
Prephytoene diphosphate => 15-cis-Phytoene. Prephytoene diphosphate <=> all-trans-Phytoene + Diphosphate (R07270, EC 2.5.1.32). Catalysed by 15-cis-phytoene synthase: PSY.
15-cis-Phytoene => all-trans-Phytofluene. all-trans-Phytoene + Acceptor <=> all-trans-Phytofluene + Reduced acceptor (R04786, EC 1.3.5.5). Catalysed by 15-cis-phytoene desaturase: CHLNCDRAFT_34420.
all-trans-Neurosporene <=> beta-Zeacarotene (R04801, EC 5.5.1.19). Catalysed by lycopene beta-cyclase: LCYB.
beta-Zeacarotene <=> 7,8-Dihydro-beta-carotene (R07856, EC 5.5.1.19). Catalysed by lycopene beta-cyclase: LCYB.
delta-Carotene <=> epsilon-Carotene (R07840, EC 5.5.1.18). Catalysed by lycopene epsilon-cyclase: LCYE.
alpha-Carotene => alpha-Cryptoxanthin. alpha-Carotene + [Reduced NADPH---hemoprotein reductase] + Oxygen <=> alpha-Cryptoxanthin + [Oxidized NADPH---hemoprotein reductase] + H2O (R07850, EC 1.14.14.158). Catalysed by carotenoid epsilon hydroxylase: CHLNCDRAFT_51247.
alpha-Cryptoxanthin => Lutein. alpha-Cryptoxanthin + 2 Reduced ferredoxin + H+ + Oxygen <=> Lutein + 2 Oxidized ferredoxin + H2O (R07851, EC 1.14.15.24). Catalysed by beta-carotene 3-hydroxylase: CHLNCDRAFT_24463.
Echinenone => 3'-Hydroxyechinenone. Echinenone + 2 Reduced ferredoxin + H+ + Oxygen <=> 3'-Hydroxyechinenone + 2 Oxidized ferredoxin + H2O (R07561, EC 1.14.15.24). Catalysed by beta-carotene 3-hydroxylase: CHLNCDRAFT_24463.
3'-Hydroxyechinenone => Adonixanthin. 3'-Hydroxyechinenone + 2 Reduced ferredoxin + H+ + Oxygen <=> Adonixanthin + 2 Oxidized ferredoxin + H2O (R07569, EC 1.14.15.24). Catalysed by beta-carotene 3-hydroxylase: CHLNCDRAFT_24463.
Echinenone => 3-Hydroxyechinenone. Echinenone + 2 Reduced ferredoxin + H+ + Oxygen <=> 3-Hydroxyechinenone + 2 Oxidized ferredoxin + H2O (R07562, EC 1.14.15.24). Catalysed by beta-carotene 3-hydroxylase: CHLNCDRAFT_24463.
3-Hydroxyechinenone => Adonixanthin. 3-Hydroxyechinenone + 2 Reduced ferredoxin + H+ + Oxygen <=> Adonixanthin + 2 Oxidized ferredoxin + H2O (R07570, EC 1.14.15.24). Catalysed by beta-carotene 3-hydroxylase: CHLNCDRAFT_24463.

## Modules complete in this genome
Lycopene biosynthesis, geranylgeranyl-PP => lycopene (M00097)
Lutein biosynthesis, plants, lycopene => lutein (M01040)
Xanthophyll cycle (M01046)
Zeaxanthin biosynthesis, lycopene => beta-carotene => zeaxanthin (M01045)
